Pathway: Naphthalene degradation - Mesorhizobium ciceri biovar biserrulae
KEGG pathway mci00626
Organism: Mesorhizobium ciceri biovar biserrulae (Prokaryotes > Bacteria > Alphaproteobacteria > Mesorhizobium)
The steps and any description are KEGG's general ones. This genome's genes are matched to them by orthology.
Class: Metabolism > Xenobiotics biodegradation and metabolism

## Reactions
1-Hydroxymethylnaphthalene => 1-Naphthaldehyde. 1-Hydroxymethylnaphthalene + NAD+ <=> 1-Naphthaldehyde + NADH + H+ (R06917, EC 1.1.1.1). Catalysed by S-(hydroxymethyl)glutathione dehydrogenase / alcohol dehydrogenase: Mesci_2060, Mesci_4169; alcohol dehydrogenase, propanol-preferring: Mesci_3451.
(2-Naphthyl)methanol => 2-Naphthaldehyde. (2-Naphthyl)methanol + NAD+ <=> 2-Naphthaldehyde + NADH + H+ (R06927, EC 1.1.1.1). Catalysed by S-(hydroxymethyl)glutathione dehydrogenase / alcohol dehydrogenase: Mesci_2060, Mesci_4169; alcohol dehydrogenase, propanol-preferring: Mesci_3451.
